Pathway: Inositol phosphate metabolism - Tautonia plasticadhaerens
KEGG pathway tpla00562
Organism: Tautonia plasticadhaerens (Prokaryotes > Bacteria > Planctomycetota > Tautonia)
Projected from a reference pathway through KEGG orthologs, so not all of it need apply to this organism.
Class: Metabolism > Carbohydrate metabolism

Reactions:
- 1D-myo-Inositol 3-phosphate => myo-Inositol. 1D-myo-Inositol 3-phosphate + H2O <=> myo-Inositol + Orthophosphate (R01187, EC 3.1.3.25). Catalysed by myo-inositol-1(or 4)-monophosphatase: suhB_1 (ElP_06430), suhB_2 (ElP_20800), suhB_4 (ElP_39430), suhB_5 (ElP_41580).
- Inositol 1-phosphate => myo-Inositol. Inositol 1-phosphate + H2O <=> myo-Inositol + Orthophosphate (R01185, EC 3.1.3.25). Catalysed by myo-inositol-1(or 4)-monophosphatase: suhB_1, suhB_2, suhB_4, suhB_5.
- myo-Inositol <=> 2,4,6/3,5-Pentahydroxycyclohexanone. myo-Inositol + NAD+ <=> 2,4,6/3,5-Pentahydroxycyclohexanone + NADH + H+ (R01183, EC 1.1.1.18). Catalysed by myo-inositol 2-dehydrogenase / D-chiro-inositol 1-dehydrogenase: afr_5 (ElP_36460).
- Glycerone phosphate => D-Glyceraldehyde 3-phosphate. D-Glyceraldehyde 3-phosphate <=> Glycerone phosphate (R01015, EC 5.3.1.1). Catalysed by triosephosphate isomerase (TIM): ElP_03400.
- myo-Inositol 4-phosphate => myo-Inositol. myo-Inositol 4-phosphate + H2O <=> myo-Inositol + Orthophosphate (R01186, EC 3.1.3.25). Catalysed by myo-inositol-1(or 4)-monophosphatase: suhB_1, suhB_2, suhB_4, suhB_5.
- 1D-chiro-Inositol <=> 1-Keto-D-chiro-inositol. 1D-chiro-Inositol + NAD+ <=> 1-Keto-D-chiro-inositol + NADH + H+ (R09951, EC 1.1.1.369). Catalysed by myo-inositol 2-dehydrogenase / D-chiro-inositol 1-dehydrogenase: afr_5.
- 1-Keto-D-chiro-inositol <=> 2,4,6/3,5-Pentahydroxycyclohexanone (R09952, EC 5.3.99.11). Catalysed by 2-keto-myo-inositol isomerase: iolI_2 (ElP_49460).
